Pentose phosphate pathway - Balearica regulorum gibbericeps (East African grey crowned-crane)
KEGG pathway breg00030
Organism: Balearica regulorum gibbericeps (East African grey crowned-crane) (Eukaryotes > Animals > Birds > other Neoaves)
Derived from the reference map by orthology, which does not show that the pathway is active here.
Class: Metabolism > Carbohydrate metabolism

The pentose phosphate pathway is a process of glucose turnover that produces NADPH as reducing equivalents and pentoses as essential parts of nucleotides. There are two different phases in the pathway. One is irreversible oxidative phase in which glucose-6P is converted to ribulose-5P by oxidative decarboxylation, and NADPH is generated. The other is reversible non-oxidative phase in which phosphorylated sugars are interconverted to generate xylulose-5P, ribulose-5P, and ribose-5P. Phosphoribosyl pyrophosphate (PRPP) formed from ribose-5P is an activated compound used in the biosynthesis of histidine and purine/pyrimidine nucleotides. This pathway map also shows the Entner-Doudoroff pathway where 6-P-gluconate is dehydrated and then cleaved into pyruvate and glyceraldehyde-3P.

Pentose phosphate pathway (Pentose phosphate cycle) (module M00004, complete in this genome):
1) beta-D-Glucose 6-phosphate => D-Glucono-1,5-lactone 6-phosphate. beta-D-Glucose 6-phosphate + NADP+ <=> D-Glucono-1,5-lactone 6-phosphate + NADPH + H+ (R02736, EC 1.1.1.363, 1.1.1.49). Catalysed by hexose-6-phosphate dehydrogenase: H6PD (104641001).
2) D-Glucono-1,5-lactone 6-phosphate => 6-Phospho-D-gluconate. D-Glucono-1,5-lactone 6-phosphate + H2O <=> 6-Phospho-D-gluconate (R02035, EC 3.1.1.31). Catalysed by hexose-6-phosphate dehydrogenase: H6PD.
3) 6-Phospho-D-gluconate => D-Ribulose 5-phosphate. 6-Phospho-D-gluconate + NADP+ <=> D-Ribulose 5-phosphate + CO2 + NADPH + H+ (R01528, EC 1.1.1.44). Catalysed by 6-phosphogluconate dehydrogenase: PGD (104629787). Alternatively: 6-Phospho-D-gluconate + NAD+ <=> D-Ribulose 5-phosphate + CO2 + NADH + H+ (R10221, EC 1.1.1.343). Catalysed by 6-phosphogluconate dehydrogenase: PGD.
4) D-Ribulose 5-phosphate <=> D-Xylulose 5-phosphate (R01529, EC 5.1.3.1). Catalysed by ribulose-phosphate 3-epimerase: RPE (104634889).
5) From the product of step 3: D-Ribulose 5-phosphate <=> D-Ribose 5-phosphate. D-Ribose 5-phosphate <=> D-Ribulose 5-phosphate (R01056, EC 5.3.1.6). Catalysed by ribose 5-phosphate isomerase A: RPIA (104639807).
6) D-Ribose 5-phosphate + D-Xylulose 5-phosphate <=> Sedoheptulose 7-phosphate + D-Glyceraldehyde 3-phosphate. Sedoheptulose 7-phosphate + D-Glyceraldehyde 3-phosphate <=> D-Ribose 5-phosphate + D-Xylulose 5-phosphate (R01641, EC 2.2.1.1). Catalysed by transketolase: TKT (104629737).
7) Sedoheptulose 7-phosphate + D-Glyceraldehyde 3-phosphate <=> D-Erythrose 4-phosphate + D-Fructose 6-phosphate (R08575, EC 2.2.1.2). Catalysed by transaldolase: TALDO1 (104630738).
8) D-Erythrose 4-phosphate + D-Xylulose 5-phosphate <=> D-Fructose 6-phosphate + D-Glyceraldehyde 3-phosphate. D-Fructose 6-phosphate + D-Glyceraldehyde 3-phosphate <=> D-Erythrose 4-phosphate + D-Xylulose 5-phosphate (R01067, EC 2.2.1.1). Catalysed by transketolase: TKT.
9) D-Fructose 6-phosphate <=> alpha-D-Glucose 6-phosphate. alpha-D-Glucose 6-phosphate <=> D-Fructose 6-phosphate (R13199, EC 5.3.1.9). Catalysed by glucose-6-phosphate isomerase: GPI (104629639).
10) alpha-D-Glucose 6-phosphate <=> beta-D-Glucose 6-phosphate (R02739, EC 5.3.1.9). Catalysed by glucose-6-phosphate isomerase: GPI.

Further reactions:
  D-Fructose 6-phosphate => D-Fructose 1,6-bisphosphate. ATP + D-Fructose 6-phosphate <=> ADP + D-Fructose 1,6-bisphosphate (R00756, EC 2.7.1.11). Catalysed by 6-phosphofructokinase 1: PFKP (104639601).
  D-Fructose 1,6-bisphosphate <=> D-Glyceraldehyde 3-phosphate. D-Fructose 1,6-bisphosphate <=> Glycerone phosphate + D-Glyceraldehyde 3-phosphate (R01068, EC 4.1.2.13). Catalysed by fructose-bisphosphate aldolase, class I: ALDOC (104629354), ALDOB (104634012), ALDOA (104640544).
  D-Ribose 5-phosphate <=> 5-Phospho-alpha-D-ribose 1-diphosphate. ATP + D-Ribose 5-phosphate <=> AMP + 5-Phospho-alpha-D-ribose 1-diphosphate (R01049, EC 2.7.6.1). Catalysed by ribose-phosphate pyrophosphokinase: PRPS2 (104631057).
  D-Fructose 1,6-bisphosphate => D-Fructose 6-phosphate. D-Fructose 1,6-bisphosphate + H2O <=> D-Fructose 6-phosphate + Orthophosphate (R00762, EC 3.1.3.11). Catalysed by fructose-1,6-bisphosphatase I: FBP2 (104642689), 104642691.
  alpha-D-Glucose 6-phosphate <=> beta-D-Fructose 6-phosphate (R02740, EC 5.3.1.9). Catalysed by glucose-6-phosphate isomerase: GPI.
  D-Gluconic acid => 6-Phospho-D-gluconate. ATP + D-Gluconic acid <=> ADP + 6-Phospho-D-gluconate (R01737, EC 2.7.1.12). Catalysed by gluconokinase: IDNK (104631118).
  D-Glycerate => 2-Phospho-D-glycerate. D-Glycerate + ATP <=> 2-Phospho-D-glycerate + ADP (R08572, EC 2.7.1.165). Catalysed by glycerate 2-kinase: GLYCTK (104638378).
  D-Glucono-1,5-lactone => D-Gluconic acid. D-Glucono-1,5-lactone + H2O <=> D-Gluconic acid (R01519, EC 3.1.1.17). Catalysed by gluconolactonase: 104630436, 104630810.
  D-Ribose <=> D-Ribose 5-phosphate. ATP + D-Ribose <=> ADP + D-Ribose 5-phosphate (R01051, EC 2.7.1.15). Catalysed by ribokinase: RBKS (104638167).
  alpha-D-Ribose 1-phosphate <=> D-Ribose 5-phosphate (R01057, EC 5.4.2.2, 5.4.2.7). Catalysed by phosphoglucomutase: PGM1 (104630565); phosphoglucomutase / phosphopentomutase: PGM2 (104636096).
  Sedoheptulose => Sedoheptulose 7-phosphate. ATP + Sedoheptulose <=> ADP + Sedoheptulose 7-phosphate (R01844, EC 2.7.1.14). Catalysed by sedoheptulokinase: SHPK (104641112).
  2-Deoxy-D-ribose 1-phosphate <=> 2-Deoxy-D-ribose 5-phosphate (R02749, EC 5.4.2.7). Catalysed by phosphoglucomutase / phosphopentomutase: PGM2.
  2-Deoxy-D-ribose 5-phosphate <=> D-Glyceraldehyde 3-phosphate. 2-Deoxy-D-ribose 5-phosphate <=> D-Glyceraldehyde 3-phosphate + Acetaldehyde (R01066, EC 4.1.2.4). Catalysed by deoxyribose-phosphate aldolase: DERA (104637792).
  Deoxyribose <=> 2-Deoxy-D-ribose 5-phosphate. 2-Deoxy-D-ribose 5-phosphate + ADP <=> Deoxyribose + ATP (R02750, EC 2.7.1.15). Catalysed by ribokinase: RBKS.

Compounds on the reference map, across all species:
Pyruvate; D-Glucose; D-Fructose 6-phosphate; D-Ribose 5-phosphate; D-Glyceraldehyde 3-phosphate; 5-Phospho-alpha-D-ribose 1-diphosphate; D-Ribose; 3-Phospho-D-glycerate; D-Glucono-1,5-lactone; D-Ribulose 5-phosphate; 2-Dehydro-3-deoxy-D-gluconate; beta-D-Glucose; D-Xylulose 5-phosphate; D-Gluconic acid; D-Glycerate; D-Erythrose 4-phosphate; 6-Phospho-D-gluconate; D-Fructose 1,6-bisphosphate; D-Glyceraldehyde; alpha-D-Ribose 1-phosphate; 2-Phospho-D-glycerate; alpha-D-Glucose 6-phosphate; 2-Deoxy-D-ribose 1-phosphate; 2-Deoxy-D-ribose 5-phosphate; D-Ribose 1,5-bisphosphate; beta-D-Glucose 6-phosphate; D-Ribulose 1,5-bisphosphate; 6-Phospho-2-dehydro-D-gluconate; D-Glucono-1,5-lactone 6-phosphate; Deoxyribose; Sedoheptulose; 2-Amino-2-deoxy-D-gluconate; 2-Dehydro-3-deoxy-6-phospho-D-gluconate; Sedoheptulose 7-phosphate; D-arabino-Hex-3-ulose 6-phosphate; 2-Keto-D-gluconic acid; D-Glucosaminate-6-phosphate

Modules complete in this genome:
  Pentose phosphate pathway (Pentose phosphate cycle) (M00004)
  PRPP biosynthesis, ribose-5P => PRPP (M00005)
  Pentose phosphate pathway, oxidative phase, glucose-6P => ribulose-5P (M00006)
  Pentose phosphate pathway, non-oxidative phase, fructose-6P => ribose-5P (M00007)

Related pathways:
  Glycolysis / Gluconeogenesis; Pentose and glucuronate interconversions; Galactose metabolism; Purine metabolism; Pyrimidine metabolism; Histidine metabolism; Glyoxylate and dicarboxylate metabolism; Vitamin B6 metabolism
